Organism: Erwinia mallotivora. Proteins placed by automatic annotation (unreviewed entries).

Sub-pathway: glycolate from 2-phosphoglycolate
Step 1 of 1: phosphoglycolate phosphatase (EC 3.1.3.18). Genes: BG55_04995 (A0A014PZX7)
  2-phosphoglycolate + H2O = glycolate + phosphate [RHEA:14369]

Pathway: glycolate biosynthesis (organic acid metabolism) in Erwinia mallotivora.
